Pathway: Folate transport and metabolism - Saxibacter everestensis
KEGG pathway sevr04981
Organism: Saxibacter everestensis (Prokaryotes > Bacteria > Actinomycetota > Saxibacter)
Projected from a reference pathway through KEGG orthologs, so not all of it need apply to this organism.
Class: Organismal Systems > Digestive system

## Genes
  LWF01_02615: 5-formyltetrahydrofolate cyclo-ligase [K01934; EC 6.3.3.2]
  glyA (LWF01_12155): (GenBank) serine hydroxymethyltransferase [K00600; EC 2.1.2.1]
  mmuM (LWF01_02215): (GenBank) homocysteine S-methyltransferase [K00547; EC 2.1.1.10]
